TRNA-queuosine biosynthesis in Desulfotalea psychrophila LSv54

Class: tRNA modification. Proteins placed by automatic annotation (unreviewed entries).

Member: epoxyqueuosine reductase (EC 1.17.99.6). Genes: queH (DP0708, Q6AQD6)
  epoxyqueuosine(34) in tRNA + AH2 = queuosine(34) in tRNA + A + H2O [RHEA:32159]
